Organism: Paenibacillus cremeus. Proteins placed by automatic annotation (unreviewed entries).

Other members. Genes: FPZ49_00590 (A0A559KIS4)

Pathway: UDP-alpha-D-xylose biosynthesis (nucleotide-sugar biosynthesis) in Paenibacillus cremeus.
